Organism: Dioscorea dumetorum
Source: MapMan bin assignment (PLAZA 5.0)

Genes assigned to this bin (1):
- DDU689G0123

MapMan bin: Protein homeostasis > ubiquitin-proteasome system > 26S proteasome > 20S core particle > beta-type components > component beta type-6
Identifier: 19.2.5.1.2.6
Parent bin: Protein homeostasis > ubiquitin-proteasome system > 26S proteasome > 20S core particle > beta-type components
